A KEGG organism pathway
Organism: Streptococcus lutetiensis (Prokaryotes > Bacteria > Bacilli > Streptococcus)
Genes are placed on KEGG's reference pathway by orthology. The organism may not use every step.

Reaction sequence 1:
1) Acetyl-CoA <=> Acetyl phosphate. Acetyl-CoA + Orthophosphate <=> CoA + Acetyl phosphate (R00230, EC 2.3.1.8). Catalysed by phosphate acetyltransferase: KE3_0840.
2) Acetyl phosphate <=> Acetate. ATP + Acetate <=> ADP + Acetyl phosphate (R00315, EC 2.7.2.1). Catalysed by acetate kinase: KE3_0057.

Name of this pathway: Taurine and hypotaurine metabolism - Streptococcus lutetiensis
KEGG pathway slu00430
Class: Metabolism > Metabolism of other amino acids

Modules complete in this genome:
Phosphate acetyltransferase-acetate kinase pathway, acetyl-CoA => acetate (M00579)
